superpathway of phospholipid biosynthesis I (bacteria) in Penicillium nalgiovense
Subsystem of Pnalgiovense (Penicillium-GEMs), a genome-scale metabolic model of Penicillium nalgiovense. It holds 5 reactions and 5 genes.
The model file names no subsystems; reactions are grouped by the subsystem or pathway that their identifiers have in BiGG, VMH, KEGG or MetaCyc, so a group may be only a fragment of its pathway.

reaction | equation | compartment | EC | gene rule | PMID
PHOSPHASERDECARB-RXN: no name PHOSPHASERDECARB-ENZRXN | a 3-O-sn-phosphatidyl-L-serine + H+ → an L-1-phosphatidylethanolamine + CO2 | CCO-CYTOSOL | - | PENSP3T00000001122 or PENSP3T00000002391 | -
1-ACYLGLYCEROL-3-P-ACYLTRANSFER-RXN: no name ENZRXN0-6620 | a 1-acyl-sn-glycerol 3-phosphate + an acyl-[acyl-carrier protein] → a holo-[acyl-carrier protein] + a 1,2-diacyl-sn-glycerol 3-phosphate | CCO-CYTOSOL | - | PENSP3T00000002011 | -
CDPDIGLYSYN-RXN: no name ENZRXN66-2437 | a 1,2-diacyl-sn-glycerol 3-phosphate + H+ + CTP → diphosphate + a CDP-diacylglycerol | CCO-CYTOSOL | - | PENSP3T00000000035 | -
PHOSPHAGLYPSYN-RXN: no name ENZRXN-1807 | sn-glycerol 3-phosphate + a CDP-diacylglycerol → CMP + 1-(3-sn-phosphatidyl)-sn-glycerol 3-phosphate + H+ | CCO-CYTOSOL | - | PENSP3T00000003273 | -
PGPPHOSPHA-RXN: no name PGPPHOSPHAB-ENZRXN | H2O + 1-(3-sn-phosphatidyl)-sn-glycerol 3-phosphate → an L-1-phosphatidyl-sn-glycerol + phosphate | CCO-CYTOSOL | - | - | -

Genes: PENSP3T00000001122, PENSP3T00000002391, PENSP3T00000003273, PENSP3T00000000035, PENSP3T00000002011